Arginine biosynthesis in Tateyamaria omphalii DOK1-4

Genome GCF_001969365.1 (Alphaproteobacteria); 11 of 12 orthologous groups present.

- ArgA, N-acetylglutamate synthase (COG1246; EC 2.3.1.1): BWR18_RS00025 (WP_076626078.1, 156 aa), BWR18_RS03510 (WP_076626730.1, 149 aa), BWR18_RS03990 (WP_076626811.1, 159 aa), BWR18_RS09945 (WP_076630240.1, 153 aa), BWR18_RS16235 (WP_076629487.1, 133 aa), BWR18_RS17845 (WP_216637307.1, 158 aa)
  L-glutamate + acetyl-CoA = N-acetyl-L-glutamate + CoA + H(+)
- ArgJ, Glutamate N-acetyltransferase (ornithine transacetylase) (COG1364; EC 2.3.1.1;EC 2.3.1.35): BWR18_RS16820 (WP_076629590.1, 408 aa)
  L-glutamate + acetyl-CoA = N-acetyl-L-glutamate + CoA + H(+); N(2)-acetyl-L-ornithine + L-glutamate = N-acetyl-L-glutamate + L-ornithine
- ArgB, N-acetylglutamate kinase (COG0548; EC 2.7.2.8): BWR18_RS12970 (WP_172839385.1, 287 aa)
  N-acetyl-L-glutamate + ATP = N-acetyl-L-glutamyl 5-phosphate + ADP
- ArgC, N-acetyl-gamma-glutamylphosphate reductase (COG0002; EC 1.2.1.38): BWR18_RS08410 (WP_076627557.1, 342 aa)
  N-acetyl-L-glutamate 5-semialdehyde + phosphate + NADP(+) = N-acetyl-L-glutamyl 5-phosphate + NADPH + H(+)
- ArgD, Acetylornithine aminotransferase (COG4992; EC 2.6.1.11;EC 2.6.1.17): BWR18_RS01380 (WP_076630045.1, 390 aa)
  N(2)-acetyl-L-ornithine + 2-oxoglutarate = N-acetyl-L-glutamate 5-semialdehyde + L-glutamate; N-succinyl-(2S,6S)-2,6-diaminopimelate + 2-oxoglutarate = (S)-2-succinylamino-6-oxoheptanedioate + L-glutamate
- ArgE, Acetylornithine deacetylase (COG0624; EC 3.5.1.16): BWR18_RS05765 (WP_076627109.1, 456 aa), BWR18_RS08950 (WP_076627651.1, 384 aa), BWR18_RS17420 (WP_076630397.1, 381 aa), BWR18_RS18295 (WP_172839402.1, 400 aa), BWR18_RS19125 (WP_076629987.1, 416 aa)
  N(2)-acetyl-L-ornithine + H2O = L-ornithine + acetate
- CarA, Carbamoylphosphate synthase small subunit (COG0505; EC 6.3.5.5): BWR18_RS05025 (WP_076626988.1, 382 aa)
  hydrogencarbonate + L-glutamine + 2 ATP + H2O = carbamoyl phosphate + L-glutamate + 2 ADP + phosphate + 2 H(+)
- CarB, Carbamoylphosphate synthase large subunit (COG0458; EC 6.3.5.5): BWR18_RS02985 (WP_076626640.1, 1110 aa)
  hydrogencarbonate + L-glutamine + 2 ATP + H2O = carbamoyl phosphate + L-glutamate + 2 ADP + phosphate + 2 H(+)
- ArgF, Ornithine carbamoyltransferase (COG0078; EC 2.1.3.3): BWR18_RS01385 (WP_076626370.1, 301 aa)
  carbamoyl phosphate + L-ornithine = L-citrulline + phosphate + H(+)
- ArgG, Argininosuccinate synthase (COG0137; EC 6.3.4.5): BWR18_RS16670 (WP_076629564.1, 405 aa)
  L-citrulline + L-aspartate + ATP = 2-(N(omega)-L-arginino)succinate + AMP + diphosphate + H(+)
- ArgH, Argininosuccinate lyase (COG0165; EC 4.3.2.1): BWR18_RS00870 (WP_076626266.1, 463 aa)
  2-(N(omega)-L-arginino)succinate = fumarate + L-arginine
Not found in this genome: ArgD (COG0160)
